# External stimuli response > salinity

Organism: Miscanthus sinensis
Source: MapMan bin assignment (PLAZA 5.0)

External stimuli response > salinity > SOS (Salt Overly Sensitive) signalling pathway (12):
- Misin06G171100
- Misin05G343300
- Misin16G164200
- Misin08G123300
- Misin06G318500
- MisinT296100
- Misin04G344300
- Misin15G198900
- Misin15G199200
- Misin15G167700
- Misin14G146900
- MisinT075400

External stimuli response > salinity > gibberellin-abscisic acid signalling pathways crosstalk (4):
Misin03G190400, Misin05G234500, Misin07G218000, Misin13G194300

Identifier: 26.6
Parent bin: External stimuli response
Child terms with annotated genes: External stimuli response > salinity > SOS (Salt Overly Sensitive) signalling pathway (12); External stimuli response > salinity > gibberellin-abscisic acid signalling pathways crosstalk (4)
